Organism: Cloacibacillus evryensis DSM 19522
Category: Metabolite Pathway / Metabolic
Propagated by homology from SMP0002079

## Reactions among these elements
1. Adenosine triphosphate + Biotin + Biotin-Carboxyl Carrying Protein => Hydrogen Ion + Adenosine monophosphate + Pyrophosphate + Biotinylated [BCCP monomer]; catalyst: biotin-[acetyl-CoA carboxylase] synthetase
2. Biotinylated [BCCP monomer] => a biotinylated [BCCP dimer]

## Genes in the diagram
Cloev_0801

## Compounds and other labels in the diagram
a biotinylated [BCCP dimer]; Acetyl-CoA; Adenosine diphosphate; Adenosine monophosphate; Adenosine triphosphate; Biotin; Biotin-Carboxyl Carrying Protein; Biotinylated [BCCP monomer]; carboxylated-biotinylated [BCCP dimer]; Hydrogen carbonate; Hydrogen Ion; Malonyl-CoA; Phosphate; Pyrophosphate; Water

## Description
The assembly of a biotin-carboxyl carrier protein starts with a biotin carboxyl carrier protein monomer interacting with an ATP, and a biotin through a biotin -acetyl-coa-carboxylase ligase resulting in the release of a hydrogen ion, an AMP, a diphosphate and a biotynylated BCCP monomer. The latter compound reacts spontaneously to create a biotinylated BCCP dimer. This compound in turn reacts with a hydrogen carbonate and an ATP driven biotin carboxylase resulting in the release of ADP, a hydrogen Ion , a phosphate and a carboxylated biotinylated BCCP dimer. This complex can be degraded by reacting with water, an acetyl0CoA, and an ATP driven acetyl-CoA carboxyltransferase resulting in the release of a hydrogen ion, a phosphate, an ADP, a malonyl-CoA and a biotynylated BCCP dimer

Pathway: Biotin-Carboxyl Carrier Protein Assembly (SMP0361059)